One subsystem of AGORA2 Advenella mimigardefordensis DPN7, a genome-scale metabolic model of Advenella mimigardefordensis DPN7, version 2.01: 6 reactions and 5 genes.

- D-Galactarate -> 5-Dehydro-4-deoxy-D-glucarate + H2O in the cytosol. galactarate dehydratase (EC 4.2.1.42), encoded by MIM_RS14845.
- 5-Dehydro-4-deoxy-D-glucarate + H+ -> 2,5-Dioxopentanoate + CO2 + H2O in the cytosol. 5-Dehydro-4-deoxy-D-glucarate hydro-lyase (decarboxylating), irreversible, encoded by MIM_RS14850 or MIM_RS10535.
- 5-Dehydro-4-deoxy-D-glucarate -> 2-Hydroxy-3-oxopropanoate + Pyruvate in the cytosol. 5-dehydro-4-deoxyglucarate aldolase (EC 4.1.2.20), encoded by MIM_RS14370.
- 2-Hydroxy-3-oxopropanoate + Pyruvate <-> 2-Dehydro-3-deoxy-D-glucarate in the cytosol. 2-dehydro-3-deoxyglucarate aldolase (EC 4.1.2.20), encoded by MIM_RS14370.
- D-glucarate(2-) -> 5-Dehydro-4-deoxy-D-glucarate + H2O in the cytosol. glucarate dehydratase (EC 4.2.1.40), encoded by MIM_RS16725.
- D-glucarate(2-) -> 2-Dehydro-3-deoxy-D-glucarate + H2O in the cytosol. D-glucarate hydro-lyase (EC 4.2.1.40), encoded by MIM_RS16725.

Subsystem: Ascorbate and aldarate metabolism